Organism: Streptoalloteichus hindustanus. Proteins placed by automatic annotation (unreviewed entries).

Sub-pathway: 2-amino-4-hydroxy-6-hydroxymethyl-7,8-dihydropteridine diphosphate from 7,8-dihydroneopterin triphosphate
Step 3 of 4: dihydroneopterin aldolase (EC 4.1.2.25). Genes: SAMN05444320_101946 (A0A1M4VZH6)
  7,8-dihydroneopterin = 6-hydroxymethyl-7,8-dihydropterin + glycolaldehyde [RHEA:10540]
Step 4 of 4: 2-amino-4-hydroxy-6-hydroxymethyldihydropteridine diphosphokinase (EC 2.7.6.3). Genes: SAMN05444320_101947 (A0A1M4VZC2)
  6-hydroxymethyl-7,8-dihydropterin + ATP = (7,8-dihydropterin-6-yl)methyl diphosphate + AMP + H(+) [RHEA:11412]

Sub-pathway: 7,8-dihydrofolate from 2-amino-4-hydroxy-6-hydroxymethyl-7,8-dihydropteridine diphosphate and 4-aminobenzoate
Step 1 of 2: dihydropteroate synthase (EC 2.5.1.15). Genes: SAMN05444320_101944 (A0A1M4VZ98)
  (7,8-dihydropterin-6-yl)methyl diphosphate + 4-aminobenzoate = 7,8-dihydropteroate + diphosphate [RHEA:19949]

Not placed at a step:
Other members. Genes: SAMN05444320_10889 (A0A1M5J101)

Pathway: tetrahydrofolate biosynthesis (cofactor biosynthesis) in Streptoalloteichus hindustanus.
